A KEGG organism pathway
Organism: Lemur catta (Ring-tailed lemur) (Eukaryotes > Animals > Mammals > Primates)
Derived from the reference map by orthology, which does not show that the pathway is active here.

Interactions and regulation (reference wiring, genes placed by orthology):
* Key: -> activation, -| inhibition, => induced expression, =| repressed expression, --- binding, -+- dissociation, ..> indirect effect, -/- lost interaction, ... state change.
* Hyaluronate -> 123623754 [SIGLEC9]/123624602 [SIGLEC9]
* 123623754 [SIGLEC9]/123624602 [SIGLEC9] -| the complex of 123625377 [CYBA] + NCF1 + NCF2 + RAC1/RAC2 + NCF4 (indirect effect)
* the complex of 123625377 [CYBA] + NCF1 + NCF2 + RAC1/RAC2 + NCF4 -> Hydrogen peroxide/Superoxide
* Hydrogen peroxide/Superoxide -> ELANE (indirect effect)
* ELANE ... ELANE
* FCGR3A -> SYK
* SYK -> MAP3K7
* MAP3K7 -> MAP2K1/MAP2K2 (phosphorylation)
* MAP2K1/MAP2K2 -> MAPK1/MAPK3 (phosphorylation)
* MAPK1/MAPK3 -> the complex of 123625377 [CYBA] + NCF1 + NCF2 + RAC1/RAC2 + NCF4 (indirect effect)
* RAF1 -> MAP2K1/MAP2K2 (phosphorylation)
* TLR7/TLR8 -> the complex of 123625377 [CYBA] + NCF1 + NCF2 + RAC1/RAC2 + NCF4 (indirect effect)
* 12-O-Tetradecanoylphorbol 13-acetate -> PRKCA/PRKCB/PRKCG (indirect effect)
* PRKCA/PRKCB/PRKCG -> ATG7
* PRKCA/PRKCB/PRKCG -> the complex of 123625377 [CYBA] + NCF1 + NCF2 + RAC1/RAC2 + NCF4 (indirect effect)
* 123643379 [IGH] group (123643379 [IGH], 123643441 [IGH], 123643449 [IGH], 123643456 [IGH], 123643464 [IGH]) --- FCGR1A
* SRC -> FCGR1A; ITGAM/ITGB2/123630775 [ITGB2]; ITGAL/ITGB2/123630775 [ITGB2]; CLEC7A; ITGAM; CR1; C5AR1
* CLEC7A --- SYK
* SYK -> PLCB4 group (PLCB4, PLCB1, PLCB2, PLCB3, PLCG1, PLCG2); PIK3CB group (PIK3CB, PIK3CA, PIK3CD, PIK3R2, PIK3R1, 123634187 [PIK3R1_2_3])
* SYK -> MAPK1/MAPK3 (indirect effect)
* PLCB4 group -> Diacylglycerol; D-myo-Inositol 1,4,5-trisphosphate
* Diacylglycerol -> PRKCA/PRKCB/PRKCG
* PIK3CB group -> Phosphatidylinositol-3,4,5-trisphosphate
* Phosphatidylinositol-3,4,5-trisphosphate -> AKT2/AKT3/AKT1; NFKB1/RELA
* AKT2/AKT3/AKT1 -> MTOR (indirect effect)
* MTOR -> ATG7 (indirect effect)
* ITGAL/ITGB2/123630775 [ITGB2] --- SYK
* ITGAM/ITGB2/123630775 [ITGB2] --- SYK
* C5AR1 --- SYK
* C5AR1 -> Calcium cation (indirect effect)
* Calcium cation -> PADI4 (indirect effect)
* PADI4 ... PADI4
* CR1 --- SYK
* CR1 -> Calcium cation (indirect effect)
* ITGAM --- SYK
* ITGAM -> Calcium cation (indirect effect)
* VDAC1 group (VDAC1, VDAC2, VDAC3, SLC25A6, SLC25A5, SLC25A31, SLC25A4, PPIF) -> Hydrogen peroxide/Superoxide (indirect effect)
* MPO ... MPO
* beta-D-Glucan -> ITGAM/ITGB2/123630775 [ITGB2]; ITGAL/ITGB2/123630775 [ITGB2]
* beta-D-Glucan -> CLEC7A
* Mannan -> ITGAM/ITGB2/123630775 [ITGB2]; ITGAL/ITGB2/123630775 [ITGB2]
* Formylmethionyl-leucyl-phenylalanine methyl ester -> FPR1/FPR2
* FPR1/FPR2 -> PLCB4 group; PIK3CB group (indirect effect)
* C3 -> ITGAM
* C3 -> CR1
* C5 -> C5AR1
* Lipopolysaccharide -> TLR2; TLR4
* TLR4 -> MAPK14 group (MAPK14, MAPK13, MAPK12, MAPK11) (indirect effect)
* TLR2 -> MAPK1/MAPK3 (indirect effect)
* the complex of ITGA2B + ITGB3 --- FGA/FGB/FGG
* FGA/FGB/FGG --- ITGAM/ITGB2/123630775 [ITGB2]
* HMGB1 group (HMGB1, 123621635 [HMGB1], 123626205 [HMGB1], 123628098 [HMGB1], 123628393 [HMGB1], 123639830 [HMGB1], 123643883 [HMGB1], 123645035 [HMGB1], 123647770 [HMGB1]) -> TLR2; TLR4
* VWF --- ITGAM/ITGB2/123630775 [ITGB2]
* 123641867 [CASP4]/123641987 [CASP4] -> GSDMD
* SELP -> SELPLG
* HMGB1 group -> AGER
* CASP1 -> GSDMD

Genes:
* PIK3CB (123629856): phosphatidylinositol 4,5-bisphosphate 3-kinase catalytic subunit beta isoform isoform X1 [K00922; EC 2.7.1.153]
* PIK3CA (123630278): phosphatidylinositol 4,5-bisphosphate 3-kinase catalytic subunit alpha isoform [K00922; EC 2.7.1.153]
* PIK3CD (123634506): phosphatidylinositol 4,5-bisphosphate 3-kinase catalytic subunit delta isoform [K00922; EC 2.7.1.153]
* PLCG1 (123622735): 1-phosphatidylinositol 4,5-bisphosphate phosphodiesterase gamma-1 isoform X1 [K01116; EC 3.1.4.11]
* CTSG (123650612): cathepsin G [K01319; EC 3.4.21.20]
* ELANE (123632351): neutrophil elastase [K01327; EC 3.4.21.37]
* CASP1 (123641767): caspase-1 isoform X1 [K01370; EC 3.4.22.36]
* NFKB1 (123627206): nuclear factor NF-kappa-B p105 subunit isoform X1 [K02580]
* 123634187: phosphatidylinositol 3-kinase regulatory subunit gamma [K02649]
* PIK3R2 (123639706): phosphatidylinositol 3-kinase regulatory subunit beta [K02649]
* PIK3R1 (123648578): phosphatidylinositol 3-kinase regulatory subunit alpha isoform X1 [K02649]
* PRKCA (123621118): protein kinase C alpha type isoform X1 [K02677; EC 2.7.11.13]
* VWF (123640137): von Willebrand factor [K03900]
* FGA (123638506): fibrinogen alpha chain [K03903]
* FGB (123638505): fibrinogen beta chain [K03904]
* FGG (123638507): fibrinogen gamma chain [K03905]
* C3 (123635930): complement C3 [K03990]
* C5 (123646263): complement C5 isoform X1 [K03994]
* C5AR1 (123623900): C5a anaphylatoxin chemotactic receptor 1 [K04010]
* CR1 (123626890): complement receptor type 1 isoform X1 [K04011]
* FPR1 (123624620): fMet-Leu-Phe receptor [K04172]
* FPR2 (123624621): N-formyl peptide receptor 2 [K04173]
* RAF1 (123638125): RAF proto-oncogene serine/threonine-protein kinase isoform X1 [K04366; EC 2.7.11.1]
* MAP2K1 (123631625): dual specificity mitogen-activated protein kinase kinase 1 [K04368; EC 2.7.12.2]
* MAP2K2 (123633879): dual specificity mitogen-activated protein kinase kinase 2 [K04369; EC 2.7.12.2]
* MAPK1 (123626228): mitogen-activated protein kinase 1 [K04371; EC 2.7.11.24]
* MAPK3 (123632778): mitogen-activated protein kinase 3 isoform X1 [K04371; EC 2.7.11.24]
* RAC1 (123631548): ras-related C3 botulinum toxin substrate 1 [K04392]
* 123641867: caspase-13-like isoform X1 [K04394; EC 3.4.22.57, 3.4.22.64]
* 123641987: LOW QUALITY PROTEIN: caspase-13-like [K04394; EC 3.4.22.57, 3.4.22.64]
* MAP3K7 (123633076): mitogen-activated protein kinase kinase kinase 7 isoform X1 [K04427; EC 2.7.11.25]
* MAPK14 (123632869): mitogen-activated protein kinase 14 isoform X1 [K04441; EC 2.7.11.24]
* MAPK13 (123632871): mitogen-activated protein kinase 13 [K04441; EC 2.7.11.24]
* MAPK12 (123640770): mitogen-activated protein kinase 12 [K04441; EC 2.7.11.24]
* MAPK11 (123640771): mitogen-activated protein kinase 11 isoform X1 [K04441; EC 2.7.11.24]
* AKT2 (123624322): RAC-beta serine/threonine-protein kinase isoform X1 [K04456; EC 2.7.11.1]
* AKT3 (123627566): RAC-gamma serine/threonine-protein kinase isoform X1 [K04456; EC 2.7.11.1]
* AKT1 (123643797): RAC-alpha serine/threonine-protein kinase [K04456; EC 2.7.11.1]
* RELA (123641353): transcription factor p65 isoform X1 [K04735]
* CLCN5 (123628120): chloride channel 3/4/5 [K05012]
* CLCN4 (123628897): chloride channel 3/4/5 [K05012]
* CLCN3 (123638703): chloride channel 3/4/5 [K05012]
* TLR7 (123627997): toll-like receptor 7 isoform X1 [K05404]
* ACTB (123631525): actin, cytoplasmic 1 [K05692]
* ACTG1 (123650686): actin, cytoplasmic 2 [K05692]
* SRC (123622361): proto-oncogene tyrosine-protein kinase Src [K05704; EC 2.7.10.2]
* ITGAL (123632733): integrin alpha-L isoform X1 [K05718]
* SYK (123646461): tyrosine-protein kinase SYK isoform X1 [K05855; EC 2.7.10.2]
* PLCB4 (123622057): 1-phosphatidylinositol 4,5-bisphosphate phosphodiesterase beta-4 isoform X1 [K05858; EC 3.1.4.11]
* PLCB1 (123622065): 1-phosphatidylinositol 4,5-bisphosphate phosphodiesterase beta-1 isoform X1 [K05858; EC 3.1.4.11]
* PLCB2 (123624366): 1-phosphatidylinositol 4,5-bisphosphate phosphodiesterase beta-2 isoform X1 [K05858; EC 3.1.4.11]
* PLCB3 (123641430): 1-phosphatidylinositol 4,5-bisphosphate phosphodiesterase beta-3 isoform X1 [K05858; EC 3.1.4.11]
* PLCG2 (123625473): 1-phosphatidylinositol 4,5-bisphosphate phosphodiesterase gamma-2 [K05859; EC 3.1.4.11]
* VDAC1 (123637772): voltage-dependent anion-selective channel protein 1 [K05862]
* SLC25A6 (123628071): ADP/ATP translocase 3 [K05863]
* SLC25A5 (123628780): ADP/ATP translocase 2 [K05863]
* SLC25A31 (123637707): ADP/ATP translocase 4 [K05863]
* SLC25A4 (123638639): ADP/ATP translocase 1 [K05863]
* 123630240: histone deacetylase 1-like [K06067; EC 3.5.1.98]
* HDAC2 (123633182): histone deacetylase 2 [K06067; EC 3.5.1.98]
* 123634666: LOW QUALITY PROTEIN: histone deacetylase 1-like [K06067; EC 3.5.1.98]
* HDAC1 (123635833): histone deacetylase 1 [K06067; EC 3.5.1.98]
* GP1BA (123621241): platelet glycoprotein Ib alpha chain [K06261]
* ITGAM (123632686): integrin alpha-M isoform X1 [K06461]
* FCGR3A (123635228): low affinity immunoglobulin gamma Fc region receptor III-A isoform X1 [K06463]
* 123630775: LOW QUALITY PROTEIN: integrin beta-2-like [K06464]
* ITGB2 (123630818): integrin beta-2 [K06464]
* ITGA2B (123621031): integrin alpha-IIb isoform X1 [K06476]
* ITGB3 (123620572): integrin beta-3 isoform X1 [K06493]
* SELP (123635330): P-selectin isoform X1 [K06496]
* FCGR1A (123633892): high affinity immunoglobulin gamma Fc receptor I isoform X1 [K06498]
* SELPLG (123625905): P-selectin glycoprotein ligand 1 isoform X1 [K06544]
* 123623754: sialic acid-binding Ig-like lectin 8 [K06740]
* 123624602: sialic acid-binding Ig-like lectin 8 [K06740]
* 123643379: LOW QUALITY PROTEIN: uncharacterized protein LOC123643379 [K06856]
* 123643441: immunoglobulin gamma-1 heavy chain-like [K06856]
* 123643449: immunoglobulin delta heavy chain-like [K06856]
* 123643456: immunoglobulin epsilon heavy chain-like [K06856]
* 123643464: uncharacterized protein LOC123643464 [K06856]
* MTOR (123634479): serine/threonine-protein kinase mTOR [K07203; EC 2.7.11.1]
* RAC2 (123639294): ras-related C3 botulinum toxin substrate 2 isoform X1 [K07860]
* 123625377: cytochrome b-245 light chain isoform X1 [K08009]
* NCF2 (123627031): neutrophil cytosol factor 2 [K08010]
* NCF1 (123632639): neutrophil cytosol factor 1 [K08011]
* NCF4 (123639303): neutrophil cytosol factor 4 isoform X1 [K08012]
* ATG7 (123638109): ubiquitin-like modifier-activating enzyme ATG7 isoform X1 [K08337]
* PPIF (123650352): peptidyl-prolyl cis-trans isomerase F, mitochondrial [K09565; EC 5.2.1.8]
* AQP9 (123623230): aquaporin-9 isoform X1 [K09877]
* CLEC7A (123640019): C-type lectin domain family 7 member A isoform X1 [K10074]
* TLR2 (123638501): toll-like receptor 2 [K10159]
* TLR4 (123646094): toll-like receptor 4 [K10160]
* TLR8 (123627996): toll-like receptor 8 [K10170]
* MPO (123620433): myeloperoxidase isoform X1 [K10789; EC 1.11.2.2]
* 123621635: high mobility group protein B1-like [K10802]
* 123626205: high mobility group protein B1-like [K10802]
* 123628098: high mobility group protein B1-like [K10802]
* 123628393: high mobility group protein B1-like [K10802]
* 123639830: high mobility group protein B1-like [K10802]
* 123643883: high mobility group protein B1-like [K10802]
* 123645035: high mobility group protein B1 [K10802]
* 123647770: high mobility group protein B1-like [K10802]
* HMGB1 (123649149): high mobility group protein B1 [K10802]
* 123627362: histone H2A.Z [K11251]
* 123628152: histone H2A-Bbd type 2/3 [K11251]
* 123628802: histone H2A-Bbd type 2/3 [K11251]
* 123633488: histone H2A.Z-like [K11251]
* 123633895: histone H2A type 2-A [K11251]
* 123633901: histone H2A type 2-A [K11251]
* 123633904: histone H2A type 2-B [K11251]
* 123633905: histone H2A type 2-C [K11251]
* 123637794: core histone macro-H2A.1 isoform X1 [K11251]
* 123638380: histone H2A type 1-C [K11251]
* 123638381: histone H2A type 1-H-like [K11251]
* 123638382: histone H2A type 1-B [K11251]
* 123638383: histone H2A type 1-D [K11251]
* 123638385: histone H2A type 1 [K11251]
* 123638386: histone H2A type 1-F [K11251]
* 123638387: histone H2A type 1-B [K11251]
* 123638390: histone H2A type 1-D-like [K11251]
* 123638391: histone H2A type 1-H [K11251]
* 123638392: histone H2A type 1-J [K11251]
* 123638924: LOW QUALITY PROTEIN: histone H2A type 1-A [K11251]
* 123639972: histone H2A.J [K11251]
* 123641491: histone H2AX [K11251]
* 123641872: histone H2A-Bbd type 1 [K11251]
* 123647620: histone H2A.V [K11251]
* 123649114: histone H2A type 3 [K11251]
* 123650440: core histone macro-H2A.2 [K11251]
* 123628275: late histone H2B.L4-like [K11252]
* 123633894: histone H2B type 2-F-like isoform X1 [K11252]
* 123633898: histone H2B type 2-E [K11252]
* 123633899: histone H2B type 2-E [K11252]
* 123633903: histone H2B type 2-E [K11252]
* 123638393: histone H2B type 1-M [K11252]
* 123638394: histone H2B type 1-K [K11252]
* 123638396: histone H2B type 1-J [K11252]
* 123638397: histone H2B type 1-C/E/F/G/I [K11252]
* 123638398: histone H2B type 1-N [K11252]
* 123638399: histone H2B type 1-C/E/F/G/I [K11252]
* 123638400: histone H2B type 1-C/E/F/G/I-like [K11252]
* 123638401: histone H2B type 1-C/E/F/G/I-like [K11252]
* 123638402: histone H2B type 1-H-like [K11252]
* 123638403: histone H2B type 2-F [K11252]
* 123638404: histone H2B type 2-E-like [K11252]
* 123638793: histone H2B type 1-H-like [K11252]
* 123638923: histone H2B type 1-A isoform X1 [K11252]
* 123638926: histone H2B type 1-A-like [K11252]
* 123646849: histone H2B type 2-E1 [K11252]
* 123648873: H2B.U histone 2 [K11252]
* 123649115: histone H2B type 3-B [K11252]
* 123627531: histone H3.3A [K11253]
* 123630736: histone H3.3A-like [K11253]
* 123633900: histone H3 [K11253]
* 123634771: LOW QUALITY PROTEIN: uncharacterized protein LOC123634771 [K11253]
* 123638378: histone H3.1 [K11253]
* 123638379: histone H3.1 [K11253]
* 123638416: histone H3.1-like [K11253]
* 123638790: histone H3 [K11253]
* 123638796: histone H3.1-like [K11253]
* 123648135: histone H3.3 type 2-like [K11253]
* H3-4 (123649475): histone H3.1 [K11253]
* 123649896: histone H3.3A-like [K11253]
* 123650080: histone H3.3A-like [K11253]
* 123650806: histone H3.3A [K11253]
* 123633896: histone H4 [K11254]
* 123638407: histone H4 [K11254]
* 123638408: histone H4 [K11254]
* 123638409: histone H4 [K11254]
* 123638410: histone H4 [K11254]
* 123638411: histone H4 [K11254]
* 123639973: histone H4 [K11254]
* HAT1 (123643792): histone acetyltransferase type B catalytic subunit [K11303; EC 2.3.1.48]
* HDAC3 (123637903): histone deacetylase 3 [K11404; EC 3.5.1.98]
* HDAC8 (123628899): histone deacetylase 8 isoform X1 [K11405; EC 3.5.1.98]
* HDAC5 (123621017): histone deacetylase 5 isoform X1 [K11406; EC 3.5.1.98]
* HDAC4 (123643215): histone deacetylase 4 isoform X1 [K11406; EC 3.5.1.98]
* HDAC6 (123628370): histone deacetylase 6 isoform X1 [K11407; EC 3.5.1.98]
* HDAC7 (123640469): histone deacetylase 7 isoform X1 [K11408; EC 3.5.1.98]
* HDAC9 (123647623): histone deacetylase 9 [K11409; EC 3.5.1.98]
* HDAC11 (123638143): histone deacetylase 11 isoform X1 [K11418; EC 3.5.1.98]
* CAMP (123623322): cathelicidin antimicrobial peptide [K13916]
* VDAC2 (123650270): voltage-dependent anion-selective channel protein 2 [K15040]
* VDAC3 (123626606): voltage-dependent anion-selective channel protein 3 isoform X1 [K15041]
* HDAC10 (123640769): polyamine deacetylase HDAC10 isoform X1 [K18671; EC 3.5.1.98]
* PRKCB (123632490): protein kinase C beta type isoform X1 [K19662; EC 2.7.11.13]
* PRKCG (123624654): LOW QUALITY PROTEIN: protein kinase C gamma type [K19663; EC 2.7.11.13]
* AGER (123631780): advanced glycosylation end product-specific receptor isoform X1 [K19722]
* GSDMD (123644911): gasdermin-D [K20917]
* AZU1 (123632345): azurocidin [K24665]
* PADI4 (123635923): protein-arginine deiminase type-4 isoform X1 [K24669; EC 3.5.3.15]

Name of this pathway: Neutrophil extracellular trap formation - Lemur catta (Ring-tailed lemur)
KEGG pathway lcat04613
Class: Organismal Systems > Immune system
